L-cysteine biosynthesis in Hyaloperonospora arabidopsidis Emoy2

Class: Amino-acid biosynthesis. Proteins placed by automatic annotation (unreviewed entries).

Sub-pathway: L-cysteine from L-homocysteine and L-serine
Step 1 of 2: cystathionine beta-synthase (EC 4.2.1.22). Genes: HpaG804523 (M4BE05), HpaG810992 (M4BWU1)
  L-homocysteine + L-serine = L,L-cystathionine + H2O [RHEA:10112]
